Organism: Kwoniella mangroviensis CBS 10435. Proteins placed by automatic annotation (unreviewed entries).

Sub-pathway: AMP from adenine
Step 1 of 1: adenine phosphoribosyltransferase (EC 2.4.2.7). Genes: L486_03721 (A0A1B9IUK6)
  AMP + diphosphate = 5-phospho-alpha-D-ribose 1-diphosphate + adenine [RHEA:16609]

Sub-pathway: AMP from adenosine
Step 1 of 1: adenosine kinase (EC 2.7.1.20). Genes: L486_03761 (A0A1B9IUN9)
  adenosine + ATP = AMP + ADP + H(+) [RHEA:20824]

Pathway: AMP biosynthesis via salvage pathway (purine metabolism) in Kwoniella mangroviensis CBS 10435.
